One subsystem of Gut microbiome atlas model msp_1842, a genome-scale metabolic model of unclassified Bacteroides (metagenomic species pangenome msp_1842): 15 reactions.
The model file names no subsystems; reactions are grouped by the subsystem or pathway that their identifiers have in BiGG, VMH, KEGG or MetaCyc, so a group may be only a fragment of its pathway.

- L-Serine + indol -> H2O + L-Tryptophan in the cytosol. L-Serine hydro-lyase (adding indoleglycerol-phosphate) (EC 4.2.1.20), no gene assigned.
- NAD + Prephenate -> NADH + CO2 + p-hydroxyphenylpyruvate in the cytosol. Prephenate:NAD+ oxidoreductase(decarboxylating) (EC 1.3.1.12, 1.3.1.43, 1.3.1.52), no gene assigned.
- H2O + Phosphoenolpyruvate + D-Erythrose4-phosphate -> Phosphate + H+ + DAHP in the cytosol. Phosphoenolpyruvate:D-erythrose-4-phosphate (EC 2.5.1.54, 4.1.2.15), no gene assigned.
- DAHP -> Phosphate + H+ + 5-Dehydroquinate in the cytosol. 2-Dehydro-3-deoxy-D-arabino-heptonate 7-phosphate phosphate-lyase (EC 4.2.3.4, 4.6.1.3), no gene assigned.
- 5-Dehydroquinate -> H2O + 3-Dehydroshikimate in the cytosol. 3-Dehydroquinate hydro-lyase (EC 4.2.1.10), no gene assigned.
- NADP + Shikimate <-> NADPH + H+ + 3-Dehydroshikimate in the cytosol. Shikimate:NADP+ 5-oxidoreductase (EC 1.1.1.25, 1.1.1.282), no gene assigned.
- Glyceraldehyde3-phosphate + indol -> Indoleglycerol phosphate in the cytosol. (1S,2R)-1-C-(indol-3-yl)glycerol 3-phosphate (EC 4.1.2.8, 4.2.1.20), no gene assigned.
- ATP + Shikimate -> ADP + 3-phosphoshikimate in the cytosol. ATP:shikimate 3-phosphotransferase (EC 2.7.1.71), no gene assigned.
- Phosphoenolpyruvate + 3-phosphoshikimate <-> Phosphate + H+ + 5-O--1-Carboxyvinyl-3-phosphoshikimate in the cytosol. Phosphoenolpyruvate:3-phosphoshikimate (EC 2.5.1.19), no gene assigned.
- 5-O--1-Carboxyvinyl-3-phosphoshikimate -> Phosphate + H+ + Chorismate in the cytosol. 5-O-(1-Carboxyvinyl)-3-phosphoshikimate phosphate-lyase (EC 4.2.3.5), no gene assigned.
- NH3 + Chorismate -> H2O + Pyruvate + H+ + Anthranilate in the cytosol. Chorismate pyruvate-lyase (amino-accepting) (EC 4.1.3.27), no gene assigned.
- Anthranilate + PRPP -> PPi + N-5-phosphoribosyl-anthranilate in the cytosol. N-(5-Phospho-D-ribosyl)anthranilate:pyrophosphate (EC 2.4.2.18), no gene assigned.
- N-5-phosphoribosyl-anthranilate <-> 1-(2-carboxyphenylamino)-1-deoxyribulose 5-phosphate in the cytosol. N-(5-Phospho-beta-D-ribosyl)anthranilate ketol-isomerase (EC 5.3.1.24), no gene assigned.
- H+ + 1-(2-carboxyphenylamino)-1-deoxyribulose 5-phosphate -> H2O + CO2 + Indoleglycerol phosphate in the cytosol. 1-(2-Carboxyphenylamino)-1-deoxy-D-ribulose-5-phosphate (EC 4.1.1.48), no gene assigned.
- L-Glutamine + Chorismate -> Pyruvate + L-Glutamate + H+ + Anthranilate in the cytosol. Chorismate pyruvate-lyase (amino-accepting) (EC 4.1.3.27), no gene assigned.

Subsystem: Phenylalanine, tyrosine and tryptophan biosynthesis